Organism: Trichechus manatus latirostris. Proteins placed by automatic annotation (unreviewed entries).

Member: aldose 1-epimerase (EC 5.1.3.3). Genes: GALM (A0A2Y9D8R9)
  alpha-D-glucose = beta-D-glucose [RHEA:10264]
  alpha-D-galactose = beta-D-galactose [RHEA:28675]
Member: UDP-glucose--hexose-1-phosphate uridylyltransferase (EC 2.7.7.12). Genes: GALT (A0A2Y9DD23)
  alpha-D-galactose 1-phosphate + UDP-alpha-D-glucose = alpha-D-glucose 1-phosphate + UDP-alpha-D-galactose [RHEA:13989]
Member: UDP-glucose 4-epimerase (EC 5.1.3.2); UDP-N-acetylglucosamine 4-epimerase (EC 5.1.3.7). Genes: GALE (A0A2Y9DM13)
  UDP-alpha-D-glucose = UDP-alpha-D-galactose [RHEA:22168]
  UDP-N-acetyl-alpha-D-glucosamine = UDP-N-acetyl-alpha-D-galactosamine [RHEA:20517]

Pathway: galactose metabolism (carbohydrate metabolism) in Trichechus manatus latirostris.
